Organism: Fuerstiella marisgermanici. Proteins placed by automatic annotation (unreviewed entries).

Member: ribonucleoside-diphosphate reductase (EC 1.17.4.1). Genes: nrdZ (Fuma_03999, A0A1P8WJY5), nrdB (Fuma_04000, A0A1P8WJZ8)
  a 2'-deoxyribonucleoside 5'-diphosphate + [thioredoxin]-disulfide + H2O = a ribonucleoside 5'-diphosphate + [thioredoxin]-dithiol [RHEA:23252]

Pathway: DNA replication (genetic information processing) in Fuerstiella marisgermanici.
